Malonyl-CoA biosynthesis in Tumebacillus flagellatus

Class: Lipid metabolism. Proteins placed by automatic annotation (unreviewed entries).

Sub-pathway: malonyl-CoA from acetyl-CoA
Step 1 of 1: biotin carboxylase (EC 6.3.4.14). Genes: EL26_15020 (A0A074LRS0)
  N(6)-biotinyl-L-lysyl-[protein] + hydrogencarbonate + ATP = N(6)-carboxybiotinyl-L-lysyl-[protein] + ADP + phosphate + H(+) [RHEA:13501]
Step 1 of 1: acetyl-CoA carboxytransferase (EC 2.1.3.15). Genes: accA (EL26_17320, A0A074LLV5), accD (EL26_17325, A0A074LNJ5)
  N(6)-carboxybiotinyl-L-lysyl-[protein] + acetyl-CoA = N(6)-biotinyl-L-lysyl-[protein] + malonyl-CoA [RHEA:54728]
